Organism: Terribacillus aidingensis. Proteins placed by automatic annotation (unreviewed entries).

Sub-pathway: propanoate from L-threonine
Step 1 of 4: threonine ammonia-lyase (EC 4.3.1.19). Genes: SAMN05421503_2172 (A0A285NWV2)
  L-threonine = 2-oxobutanoate + NH4(+) [RHEA:22108]

Pathway: L-threonine degradation via propanoate pathway (amino-acid degradation) in Terribacillus aidingensis.
